L-tryptophan biosynthesis in Legionella massiliensis

Class: Amino-acid biosynthesis. Proteins placed by automatic annotation (unreviewed entries).

Sub-pathway: L-tryptophan from chorismate
Step 1 of 5: anthranilate synthase (EC 4.1.3.27). Genes: trpE (BN59_03373, A0A078L1E4)
  chorismate + L-glutamine = anthranilate + pyruvate + L-glutamate + H(+) [RHEA:21732]
Step 2 of 5: anthranilate phosphoribosyltransferase (EC 2.4.2.18). Genes: trpD (BN59_03006, A0A078L3J3)
  N-(5-phospho-beta-D-ribosyl)anthranilate + diphosphate = 5-phospho-alpha-D-ribose 1-diphosphate + anthranilate [RHEA:11768]
Step 3 of 5: phosphoribosylanthranilate isomerase (EC 5.3.1.24). Genes: trpF (BN59_03440, A0A078L5B9)
  N-(5-phospho-beta-D-ribosyl)anthranilate = 1-(2-carboxyphenylamino)-1-deoxy-D-ribulose 5-phosphate [RHEA:21540]
Step 4 of 5: indole-3-glycerol-phosphate synthase (EC 4.1.1.48). Genes: trpC_1 (BN59_01584, A0A078KWC6), trpC_2 (BN59_03005, A0A078L424)
  1-(2-carboxyphenylamino)-1-deoxy-D-ribulose 5-phosphate + H(+) = (1S,2R)-1-C-(indol-3-yl)glycerol 3-phosphate + CO2 + H2O [RHEA:23476]
Step 5 of 5: tryptophan synthase (EC 4.2.1.20). Genes: trpA (BN59_03442, A0A078KXI6), trpB (BN59_03441, A0A078L4X2)
  (1S,2R)-1-C-(indol-3-yl)glycerol 3-phosphate + L-serine = D-glyceraldehyde 3-phosphate + L-tryptophan + H2O [RHEA:10532]
